A KEGG organism pathway
Organism: Latilactobacillus curvatus (Prokaryotes > Bacteria > Bacilli > Latilactobacillus)
The steps and any description are KEGG's general ones. This genome's genes are matched to them by orthology.

Reaction sequence 1
Step 1: 5-Phospho-alpha-D-ribose 1-diphosphate + L-Glutamine => 5-Phosphoribosylamine. 5-Phosphoribosylamine + Diphosphate + L-Glutamate <=> L-Glutamine + 5-Phospho-alpha-D-ribose 1-diphosphate + H2O (R01072, EC 2.4.2.14). Catalysed by amidophosphoribosyltransferase: FBA2_03405.
Step 2: 5-Phosphoribosylamine => 5'-Phosphoribosylglycinamide. ATP + 5-Phosphoribosylamine + Glycine <=> ADP + Orthophosphate + 5'-Phosphoribosylglycinamide (R04144, EC 6.3.4.13). Catalysed by phosphoribosylamine---glycine ligase: FBA2_03425.
Step 3: 5'-Phosphoribosylglycinamide => 5'-Phosphoribosyl-N-formylglycinamide. 10-Formyltetrahydrofolate + 5'-Phosphoribosylglycinamide <=> Tetrahydrofolate + 5'-Phosphoribosyl-N-formylglycinamide (R04325, EC 2.1.2.2). Catalysed by phosphoribosylglycinamide formyltransferase 1: FBA2_03415.
Step 4: 5'-Phosphoribosyl-N-formylglycinamide => 2-(Formamido)-N1-(5'-phosphoribosyl)acetamidine. ATP + 5'-Phosphoribosyl-N-formylglycinamide + L-Glutamine + H2O <=> ADP + Orthophosphate + 2-(Formamido)-N1-(5'-phosphoribosyl)acetamidine + L-Glutamate (R04463, EC 6.3.5.3). Catalysed by phosphoribosylformylglycinamidine synthase subunit PurS: FBA2_03390; phosphoribosylformylglycinamidine synthase subunit PurQ / glutaminase: FBA2_03395; phosphoribosylformylglycinamidine synthase subunit PurL: FBA2_03400.
Step 5: 2-(Formamido)-N1-(5'-phosphoribosyl)acetamidine => Aminoimidazole ribotide. ATP + 2-(Formamido)-N1-(5'-phosphoribosyl)acetamidine <=> ADP + Orthophosphate + Aminoimidazole ribotide (R04208, EC 6.3.3.1). Catalysed by phosphoribosylformylglycinamidine cyclo-ligase: FBA2_03410.
Step 6: Aminoimidazole ribotide => 5-Carboxyamino-1-(5-phospho-D-ribosyl)imidazole. ATP + Aminoimidazole ribotide + HCO3- <=> ADP + Orthophosphate + 5-Carboxyamino-1-(5-phospho-D-ribosyl)imidazole (R07404, EC 6.3.4.18). Catalysed by 5-(carboxyamino)imidazole ribonucleotide synthase: FBA2_03375, FBA2_07820.
Step 7: 5-Carboxyamino-1-(5-phospho-D-ribosyl)imidazole <=> 1-(5-Phospho-D-ribosyl)-5-amino-4-imidazolecarboxylate (R07405, EC 5.4.99.18). Catalysed by 5-(carboxyamino)imidazole ribonucleotide mutase: FBA2_03370.
Step 8: 1-(5-Phospho-D-ribosyl)-5-amino-4-imidazolecarboxylate <=> 1-(5'-Phosphoribosyl)-5-amino-4-(N-succinocarboxamide)-imidazole. ATP + 1-(5-Phospho-D-ribosyl)-5-amino-4-imidazolecarboxylate + L-Aspartate <=> ADP + Orthophosphate + 1-(5'-Phosphoribosyl)-5-amino-4-(N-succinocarboxamide)-imidazole (R04591, EC 6.3.2.6). Catalysed by phosphoribosylaminoimidazole-succinocarboxamide synthase: FBA2_03385.
Step 9: 1-(5'-Phosphoribosyl)-5-amino-4-(N-succinocarboxamide)-imidazole <=> 1-(5'-Phosphoribosyl)-5-amino-4-imidazolecarboxamide. 1-(5'-Phosphoribosyl)-5-amino-4-(N-succinocarboxamide)-imidazole <=> Fumarate + 1-(5'-Phosphoribosyl)-5-amino-4-imidazolecarboxamide (R04559, EC 4.3.2.2). Catalysed by adenylosuccinate lyase: FBA2_03380, FBA2_07815.
Step 10: 1-(5'-Phosphoribosyl)-5-amino-4-imidazolecarboxamide => 1-(5'-Phosphoribosyl)-5-formamido-4-imidazolecarboxamide. 10-Formyltetrahydrofolate + 1-(5'-Phosphoribosyl)-5-amino-4-imidazolecarboxamide <=> Tetrahydrofolate + 1-(5'-Phosphoribosyl)-5-formamido-4-imidazolecarboxamide (R04560, EC 2.1.2.3). Catalysed by phosphoribosylaminoimidazolecarboxamide formyltransferase / IMP cyclohydrolase: FBA2_03420.
Step 11: 1-(5'-Phosphoribosyl)-5-formamido-4-imidazolecarboxamide <=> IMP. IMP + H2O <=> 1-(5'-Phosphoribosyl)-5-formamido-4-imidazolecarboxamide (R01127, EC 3.5.4.10). Catalysed by phosphoribosylaminoimidazolecarboxamide formyltransferase / IMP cyclohydrolase: FBA2_03420.

Reaction sequence 2 (genes listed for only part of it)
Step 1: IMP => Xanthosine 5'-phosphate. IMP + NAD+ + H2O <=> Xanthosine 5'-phosphate + NADH + H+ (R01130, EC 1.1.1.205). Catalysed by IMP dehydrogenase: FBA2_01590.
Step 2: Xanthosine 5'-phosphate => GMP. ATP + Xanthosine 5'-phosphate + Ammonia <=> AMP + Diphosphate + GMP (R01230, EC 6.3.5.2). Catalysed by GMP synthase (glutamine-hydrolysing): FBA2_00880. Alternatively: ATP + Xanthosine 5'-phosphate + L-Glutamine + H2O <=> AMP + Diphosphate + GMP + L-Glutamate (R01231, EC 6.3.5.2). Catalysed by GMP synthase (glutamine-hydrolysing): FBA2_00880.
Step 3: GMP <=> GDP. ATP + GMP <=> ADP + GDP (R00332, EC 2.7.4.8). Catalysed by guanylate kinase: FBA2_00665, FBA2_03520.
Step 4: GDP <=> GTP. Reaction R00330. No gene is listed for this step.

Reaction sequence 3 (genes listed for only part of it)
Step 1: IMP => N6-(1,2-Dicarboxyethyl)-AMP. GTP + IMP + L-Aspartate <=> GDP + Orthophosphate + N6-(1,2-Dicarboxyethyl)-AMP (R01135, EC 6.3.4.4). Catalysed by adenylosuccinate synthase: FBA2_00180.
Step 2: N6-(1,2-Dicarboxyethyl)-AMP => AMP. N6-(1,2-Dicarboxyethyl)-AMP <=> Fumarate + AMP (R01083, EC 4.3.2.2). Catalysed by adenylosuccinate lyase: FBA2_03380, FBA2_07815.
Step 3: AMP <=> ADP. ATP + AMP <=> 2 ADP (R00127, EC 2.7.4.3). Catalysed by adenylate kinase: FBA2_08930.
Step 4: ADP <=> ATP. Reaction R00331. No gene is listed for this step.

Further reactions
  Guanine => Xanthine. Guanine + H2O <=> Xanthine + Ammonia (R01676, EC 3.5.4.3). Catalysed by guanine deaminase: FBA2_01725.
  D-Ribose 5-phosphate => 5-Phospho-alpha-D-ribose 1-diphosphate. ATP + D-Ribose 5-phosphate <=> AMP + 5-Phospho-alpha-D-ribose 1-diphosphate (R01049, EC 2.7.6.1). Catalysed by ribose-phosphate pyrophosphokinase: FBA2_08280.
  1-(5'-Phosphoribosyl)-5-amino-4-imidazolecarboxamide <=> 5-Amino-4-imidazolecarboxyamide. 1-(5'-Phosphoribosyl)-5-amino-4-imidazolecarboxamide + Diphosphate <=> 5-Amino-4-imidazolecarboxyamide + 5-Phospho-alpha-D-ribose 1-diphosphate (R04378, EC 2.4.2.7). Catalysed by adenine phosphoribosyltransferase: FBA2_06430.
  Hypoxanthine => IMP. IMP + Diphosphate <=> Hypoxanthine + 5-Phospho-alpha-D-ribose 1-diphosphate (R01132, EC 2.4.2.8). Catalysed by hypoxanthine phosphoribosyltransferase: FBA2_08085.
  dAMP <=> dADP. ATP + dAMP <=> ADP + dADP (R01547, EC 2.7.4.3). Catalysed by adenylate kinase: FBA2_08930.
  AMP <=> Adenine. AMP + Diphosphate <=> Adenine + 5-Phospho-alpha-D-ribose 1-diphosphate (R00190, EC 2.4.2.7). Catalysed by adenine phosphoribosyltransferase: FBA2_06430.
  Inosine => Hypoxanthine. Inosine + H2O <=> Hypoxanthine + D-Ribose (R01770, EC 3.2.2.2). Catalysed by inosine/uridine nucleosidase: rihB (FBA2_01505).
  Xanthine => Xanthosine 5'-phosphate. Xanthosine 5'-phosphate + Diphosphate <=> Xanthine + 5-Phospho-alpha-D-ribose 1-diphosphate (R02142, EC 2.4.2.22, 2.4.2.8). Catalysed by hypoxanthine phosphoribosyltransferase: FBA2_08085; xanthine phosphoribosyltransferase: FBA2_07825.
  ADP => dADP. dADP + Thioredoxin disulfide + H2O <=> Thioredoxin + ADP (R02017, EC 1.17.4.1). Catalysed by ribonucleoside-diphosphate reductase alpha chain: FBA2_02100, FBA2_04930; ribonucleoside-diphosphate reductase beta chain: FBA2_02105, FBA2_02110, FBA2_04935.
  ATP => dATP. ATP + Formate <=> dATP + CO2 + H2O (R11634, EC 1.1.98.6). Catalysed by ribonucleoside-triphosphate reductase (formate): FBA2_07330.
  GMP => IMP. IMP + Ammonia + NADP+ <=> GMP + NADPH + H+ (R01134, EC 1.7.1.7). Catalysed by GMP reductase: FBA2_02640.
  Guanine => GMP. GMP + Diphosphate <=> Guanine + 5-Phospho-alpha-D-ribose 1-diphosphate (R01229, EC 2.4.2.22, 2.4.2.8). Catalysed by hypoxanthine phosphoribosyltransferase: FBA2_08085; xanthine phosphoribosyltransferase: FBA2_07825.
  GDP => dGDP. dGDP + Thioredoxin disulfide + H2O <=> GDP + Thioredoxin (R02019, EC 1.17.4.1). Catalysed by ribonucleoside-diphosphate reductase alpha chain: FBA2_02100, FBA2_04930; ribonucleoside-diphosphate reductase beta chain: FBA2_02105, FBA2_02110, FBA2_04935.
  dGMP <=> dGDP. ATP + dGMP <=> ADP + dGDP (R02090, EC 2.7.4.8). Catalysed by guanylate kinase: FBA2_00665, FBA2_03520.
  N6-Succino-2-amino-2'-deoxyadenylate => dZMP. N6-Succino-2-amino-2'-deoxyadenylate <=> dZMP + Fumarate (R12851, EC 4.3.2.2). Catalysed by adenylosuccinate lyase: FBA2_03380, FBA2_07815.
  dZMP => dZDP. dZMP + ATP <=> dZDP + ADP (R12852, EC 2.7.4.8). Catalysed by guanylate kinase: FBA2_00665, FBA2_03520.
  GTP => Guanosine 3'-diphosphate 5'-triphosphate. ATP + GTP <=> AMP + Guanosine 3'-diphosphate 5'-triphosphate (R00429, EC 2.7.6.5). Catalysed by GTP diphosphokinase / guanosine-3',5'-bis(diphosphate) 3'-diphosphatase: FBA2_03815; GTP pyrophosphokinase: FBA2_07250.
  Guanosine 3',5'-bis(diphosphate) <=> GDP. Guanosine 3',5'-bis(diphosphate) + H2O <=> GDP + Diphosphate (R00336, EC 3.1.7.2). Catalysed by GTP diphosphokinase / guanosine-3',5'-bis(diphosphate) 3'-diphosphatase: FBA2_03815.
  GTP => dGTP. GTP + Formate <=> dGTP + CO2 + H2O (R11633, EC 1.1.98.6). Catalysed by ribonucleoside-triphosphate reductase (formate): FBA2_07330.
  ADP-ribose => D-Ribose 5-phosphate. ADP-ribose + H2O <=> AMP + D-Ribose 5-phosphate (R01054, EC 3.6.1.13, 3.6.1.-). Catalysed by ADP-ribose diphosphatase: FBA2_04010, FBA2_08030.
  alpha-D-Ribose 1-phosphate <=> D-Ribose 5-phosphate (R01057, EC 5.4.2.2). Catalysed by phosphoglucomutase: FBA2_02850.
  2',3'-Cyclic AMP => 3'-AMP. 2',3'-Cyclic AMP + H2O <=> 3'-AMP (R03537, EC 3.1.4.16). Catalysed by 2',3'-cyclic-nucleotide 2'-phosphodiesterase: FBA2_01890.
  2',3'-Cyclic GMP => Guanosine 3'-phosphate. 2',3'-Cyclic GMP + H2O <=> Guanosine 3'-phosphate (R05135, EC 3.1.4.16). Catalysed by 2',3'-cyclic-nucleotide 2'-phosphodiesterase: FBA2_01890.

This pathway is Purine metabolism - Latilactobacillus curvatus.
KEGG pathway lcv00230
Class: Metabolism > Nucleotide metabolism

Modules complete in this genome
  De novo purine biosynthesis, PRPP + glutamine => IMP (M00048)
  PRPP biosynthesis, ribose-5P => PRPP (M00005)
